Chorismate biosynthesis in Genlisea aurea

Class: Metabolic intermediate biosynthesis. Proteins placed by automatic annotation (unreviewed entries).

Sub-pathway: chorismate from D-erythrose 4-phosphate and phosphoenolpyruvate
Step 1 of 7: 3-deoxy-7-phosphoheptulonate synthase (EC 2.5.1.54). Genes: M569_11000 (S8CA32), M569_03449 (S8E665), M569_05000 (S8EB32)
  D-erythrose 4-phosphate + phosphoenolpyruvate + H2O = 7-phospho-2-dehydro-3-deoxy-D-arabino-heptonate + phosphate [RHEA:14717]
Step 5 of 7: shikimate kinase (EC 2.7.1.71). Genes: M569_11960 (S8C7R5)
  shikimate + ATP = 3-phosphoshikimate + ADP + H(+) [RHEA:13121]
Step 7 of 7: chorismate synthase (EC 4.2.3.5). Genes: M569_11045 (S8DLG6)
  5-O-(1-carboxyvinyl)-3-phosphoshikimate = chorismate + phosphate [RHEA:21020]

Not placed at a step:
Other members. Genes: M569_09865 (S8DY89)
